N-glycan degradation in Brevibacillus brevis FJAT 0809 GLX
Subsystem of AGORA2 Brevibacillus brevis FJAT 0809 GLX, a genome-scale metabolic model of Brevibacillus brevis FJAT 0809 GLX, version 2.01. It holds 3 reactions and 2 genes.

- CMP-N-acetyl-beta-neuraminate(2-) + alpha-N-acetylneuraminosyl-(2->3)-beta-D-galactosyl-(1->4)-beta-D-glucosylceramide(1-) <-> CMP + GD3 + H+ in the cytosol. CMP-N-acetylneuraminate:alpha-N-acetylneuraminyl-2,3-beta-D-galactoside alpha-2,8-N-acetylneuraminyltransferase, encoded by MYS_RS0107065.
- alpha-N-Acetylneuraminyl-2,3-beta-D-galactosyl-R + CMP-N-acetyl-beta-neuraminate(2-) <-> alpha-N-Acetylneuraminyl-2,8-alpha-N-acetylneuraminyl-2,3-beta-D- galactosyl-R + CMP + H+ in the cytosol. CMP-N-acetylneuraminate:alpha-N-acetylneuraminyl-2,3-beta-D-galactoside alpha-2,8-N-acetylneuraminyltransferase, encoded by MYS_RS0107065.
- ganglioside GM1 + H2O <-> N-Acetyl-D-galactosaminyl-1,4-beta-N-acetylneuraminyl-2,3-alpha-D- galactosyl-1,4-beta-D-glucosylceramide + D-Galactose in the cytosol. D-Galactosyl-N-acetyl-D-galactosaminyl-(N-acetylneuraminyl)-D- galactosyl-D-glucosylceramide galactohydrolase, encoded by WP_016740282.1.